A KEGG organism pathway
Organism: Streptomyces halobius (Prokaryotes > Bacteria > Actinomycetota > Streptomyces)
The steps and any description are KEGG's general ones. This genome's genes are matched to them by orthology.
Only part of this genome's gene assignments is listed here.

[Reactions]
* 3,4-Dihydro-7-hydroxy-2-methylene-3-oxo-2H-1,4-benzoxazine-5-carboxylate <=> 3,4-Dihydro-7-methoxy-2-methylene-3-oxo-2H-1,4-benzoxazine-5-carboxylic acid (R11364, EC 2.1.1.-). Catalysed by O-methyltransferase: K9S39_23505.

This pathway is Biosynthesis of enediyne antibiotics - Streptomyces halobius.
KEGG pathway shau01059
Class: Metabolism > Metabolism of terpenoids and polyketides
